L-valine degradation I

Organism: Brassica oleracea var. capitata
Source: Boleracea_capitataCyc enzyme list, placed on PMN pathways by enzyme name (computationally predicted pathway/genome database)

Reactions in order:
1. L-valine + 2-oxoglutarate <=> L-glutamate + 3-methyl-2-oxobutanoate (EC 2.6.1.42; BRANCHED-CHAINAMINOTRANSFERVAL-RXN)
   no enzyme is linked to this step in the database
2. 3-methyl-2-oxobutanoate + coenzyme A + NAD+ => isobutanoyl-CoA + CO2 + NADH (EC 1.2.1.25; 1.2.1.25-RXN)
   no enzyme is linked to this step in the database
3. isobutanoyl-CoA + an oxidized electron-transfer flavoprotein + H+ => methylacrylyl-CoA + a reduced electron-transfer flavoprotein (EC 1.3.8.5; MEPROPCOA-FAD-RXN)
   no enzyme is linked to this step in the database
4. methylacrylyl-CoA + H2O => (S)-3-hydroxy-isobutanoyl-CoA (EC 4.2.1.17; METHYLACYLYLCOA-HYDROXY-RXN)
   no enzyme is linked to this step in the database
5. (S)-3-hydroxy-isobutanoyl-CoA + H2O => (S)-3-hydroxy-isobutanoate + H+ + coenzyme A (EC 3.1.2.4; 3-HYDROXYISOBUTYRYL-COA-HYDROLASE-RXN)
   enzyme: 3-hydroxyisobutyryl-CoA hydrolase, encoded by Bol023349, Bol017594, Bol023350, Bol033277, Bol033283, Bol017605, Bol040337, Bol042444, Bol017464, Bol015822
6. (S)-3-hydroxy-isobutanoate + NAD+ => H+ + NADH + (S)-methylmalonate-semialdehyde (EC 1.1.1.31; 3-HYDROXYISOBUTYRATE-DEHYDROGENASE-RXN)
   enzyme: 3-hydroxyisobutyrate dehydrogenase, encoded by Bol011964
7. (S)-methylmalonate-semialdehyde + coenzyme A + NAD+ + H2O => propanoyl-CoA + hydrogen carbonate + NADH + H+ (EC 1.2.1.27; RXN-11213)
   enzyme: methylmalonate-semialdehyde dehydrogenase, encoded by Bol019329
8. L-glutamate + (S)-methylmalonate-semialdehyde <=> 2-oxoglutarate + (S)-3-amino-2-methylpropanoate (EC 2.6.1.22; 2.6.1.22-RXN)
   no enzyme is linked to this step in the database
   follows step 6

Genes (12): Bol023349, Bol017594, Bol023350, Bol033277, Bol033283, Bol017605, Bol040337, Bol042444, Bol017464, Bol015822, Bol011964, Bol019329

Identifier: VALDEG-PWY
Pathway class: L-valine Degradation
Linked pathways: 3-methyl-2-oxobutanoate -> phosphopantothenate biosynthesis I
Evidence in the reference record: computational

Summary (from the reference record of this pathway):
In plants the branched-chain amino acids, leucine, isoleucine and valine, can be broken down. The end products of the catabolic pathways, acetyl-CoA, propionyl-CoA and acetoacetate, enter the TCA cycle to generate energy. The branched-chain amino acids promote their own degradations, but only during seed germination, senescence, or under sugar starvation. It suggests the degradation pathways provide alternative carbon sources for the plant during severe conditions. In addition, the branched-chain amino acids and their derived alpha-keto acids are cytotoxic. Thus the degradation pathways may be an important detoxification mechanism to prevent their build-up. Degradation of the three branched-chain amino acids shares the same enzymes for the initial steps. All the Arabidopsis enzymes for leucine degradation have been detected in mitochondria[PMID 14764908], suggesting a mitochondrial location of the pathway. A few later step enzymes for isoleucine and valine degradation were not detected in this organelle. Rather, they were found in peroxisomes. It is possible that the degradation of isoleucine and valine spans mitochondria and peroxisomes in Arabidopsis[PMID 14764908]. In some other plants including mung bean and sunflower, isolated peroxisomes can convert labeled branched-chain amino acids to propionyl- and acetyl-CoAs. It indicates peroxisomes could be the sole location of branched-chain amino acid degradation pathways in certain species[PMID 16666252, 16667190].
